Organism: Mimulus guttatus
Source: PlantRegMap (part 3 of 3)
Method: promoter scan with the factor's binding motif, no further support

Genes with the motif in their promoter, continued:
Migut.N01632, Migut.G01201, Migut.C00493, Migut.K01290, Migut.H00010, Migut.L01795, Migut.A00415, Migut.J01477, Migut.J00412, Migut.D00564, Migut.C00398, Migut.H00421, Migut.J00518, Migut.J01742, Migut.L01625, Migut.O00826, Migut.C00749, Migut.A00081, Migut.H00928, Migut.N01283, Migut.K00040, Migut.F01919, Migut.L00767, Migut.F00652, Migut.N01028,
Migut.N01227, Migut.H00726, Migut.M00796, Migut.G00951, Migut.B00914, Migut.A00195, Migut.N00438, Migut.F02020, Migut.G00952, Migut.A00061, Migut.N00787, Migut.C01128, Migut.O00605, Migut.K00249, Migut.E01681, Migut.F00370, Migut.E01453, Migut.D00374, Migut.H01342, Migut.O00810, Migut.G00485, Migut.L00673, Migut.B01008, Migut.F00700, Migut.O00213,
Migut.E00920, Migut.J01679, Migut.K00025, Migut.H01498, Migut.J00761, Migut.D02228, Migut.N00074, Migut.D02546, Migut.O00251, Migut.K01268, Migut.J01275, Migut.L01642, Migut.L00465, Migut.I00622, Migut.J01759, Migut.L01486, Migut.D01097, Migut.F00010, Migut.L00245, Migut.H01188, Migut.M00550, Migut.F00871, Migut.B01426, Migut.H00328, Migut.H01078,
Migut.M00556, Migut.E00184, Migut.J01875, Migut.F01674, Migut.B01921, Migut.E00025, Migut.E00219, Migut.D01979, Migut.I00668, Migut.A00519, Migut.J00969, Migut.J01570, Migut.H00233, Migut.K00050, Migut.D00488, Migut.L01849, Migut.B01401, Migut.E01359, Migut.L00145, Migut.H01375, Migut.J01198, Migut.G00365, Migut.E00191, Migut.H01670, Migut.B01582,
Migut.M01202, Migut.K01211, Migut.C00660, Migut.J01322, Migut.J01093, Migut.M00862, Migut.K00557, Migut.N01433, Migut.O00611, Migut.C00940, Migut.I01088, Migut.N01018, Migut.D00787, Migut.N01231, Migut.O00035, Migut.A00529, Migut.J01277, Migut.J01279, Migut.A01112, Migut.N01422, Migut.J00035, Migut.D02249, Migut.A00586, Migut.N02449, Migut.C00087,
Migut.N01378, Migut.J00782, Migut.N03331, Migut.N02532, Migut.L00004, Migut.O00641, Migut.J01525, Migut.C00358, Migut.G00381, Migut.M02038, Migut.L01071, Migut.O00332, Migut.H02545, Migut.G00520, Migut.L01041, Migut.H01025, Migut.H00378, Migut.C00773, Migut.A00639, Migut.I00103, Migut.F00624, Migut.N00652, Migut.H01354, Migut.F01233, Migut.O00284,
Migut.H01026, Migut.N02983, Migut.O00016, Migut.N03054, Migut.J00990, Migut.M00734, Migut.L00195, Migut.N02019, Migut.E00633, Migut.G01137, Migut.F00270, Migut.H02004, Migut.E00735, Migut.K00644, Migut.L01006, Migut.F00460, Migut.E01496, Migut.J01534, Migut.G00647, Migut.J01129, Migut.C00750, Migut.H00506, Migut.C00382, Migut.L01839, Migut.E01574,
Migut.M01184, Migut.J00034, Migut.K00207, Migut.H01993, Migut.E00480, Migut.D01164, Migut.F01813, Migut.D00142, Migut.G00932, Migut.L00015, Migut.A00785, Migut.N00023, Migut.H00211, Migut.A00949, Migut.A00012, Migut.M01855, Migut.A00483, Migut.H02352, Migut.F01021, Migut.D01978, Migut.E01495, Migut.K00803, Migut.H00459, Migut.N02755, Migut.G00818,
Migut.D02220, Migut.G00695, Migut.L01847, Migut.L01688, Migut.B00116, Migut.B00555, Migut.H02515, Migut.L00253, Migut.B01847, Migut.E01618, Migut.L01366, Migut.D01945, Migut.K00126, Migut.N00170, Migut.A00591, Migut.C00743, Migut.J01388, Migut.B01536, Migut.D00144, Migut.G00789, Migut.I01206, Migut.H00464, Migut.D02087, Migut.N00866, Migut.I00746,
Migut.J01002, Migut.F00038, Migut.M00181, Migut.O00910, Migut.N02554, Migut.N01397, Migut.H02114, Migut.E01648, Migut.C00047, Migut.D00668, Migut.M02000, Migut.H00887, Migut.B00208, Migut.D02452, Migut.N01542, Migut.O00317, Migut.D00164, Migut.F00829, Migut.N03185, Migut.E01274, Migut.H02223, Migut.H00591, Migut.N03077, Migut.E01480, Migut.F01256,
Migut.L00140, Migut.O00640, Migut.K00639, Migut.E01251, Migut.N02349, Migut.N01295, Migut.L00190, Migut.H00863, Migut.L00594, Migut.N00812, Migut.F01704, Migut.I00201, Migut.I00516, Migut.N02818, Migut.F02095, Migut.B00295, Migut.J00184, Migut.D00805, Migut.I00465, Migut.M01882, Migut.B01646, Migut.F01377, Migut.I00562, Migut.J00646, Migut.B01919,
Migut.F02136, Migut.N01056, Migut.H02552, Migut.K00054, Migut.J00320, Migut.C00530, Migut.N01732, Migut.O00091, Migut.B01851, Migut.F01526, Migut.H01021, Migut.N00141, Migut.O00119, Migut.M01383, Migut.N00654, Migut.M01502, Migut.N02557, Migut.L00552, Migut.A00023, Migut.D01149, Migut.F01263, Migut.F01174, Migut.J01829, Migut.N02584, Migut.L00991,
Migut.B00803, Migut.C00161, Migut.N03016, Migut.G01248, Migut.J01353, Migut.M01335, Migut.I01138, Migut.N00069, Migut.M01910, Migut.C00882, Migut.D01116, Migut.H00483, Migut.I00024, Migut.J00004, Migut.I00031, Migut.O00074, Migut.M01258, Migut.K00567, Migut.B00513, Migut.F00247, Migut.I00125, Migut.M00976, Migut.E00213, Migut.M00320, Migut.D00438,
Migut.N03094, Migut.H01953, Migut.O00736, Migut.N01388, Migut.N02563, Migut.F00001, Migut.M00434, Migut.L00325, Migut.N01844, Migut.D01591, Migut.J00049, Migut.B01259, Migut.C00341, Migut.G01082, Migut.I00065, Migut.J00336, Migut.E00046, Migut.D02440, Migut.D01922, Migut.D01043, Migut.O00164, Migut.D00214, Migut.H02534, Migut.F01788, Migut.N02894,
Migut.D01744, Migut.M01894, Migut.I00047, Migut.J00938, Migut.K01372, Migut.H01173, Migut.N02281, Migut.N02870, Migut.H00558, Migut.K00334, Migut.O00323, Migut.I00894, Migut.D01590, Migut.H01265, Migut.L01576, Migut.E01191, Migut.M01953, Migut.E00287, Migut.B01276, Migut.L01085, Migut.D00625, Migut.L01999, Migut.N00034, Migut.E01750, Migut.B01855,
Migut.F02091, Migut.E00537, Migut.L01590, Migut.M01144, Migut.I00853, Migut.M00981, Migut.N01185, Migut.N02950, Migut.J00536, Migut.G00211, Migut.E00043, Migut.G00486, Migut.B00179, Migut.B00993, Migut.B00661, Migut.B01623, Migut.G00615, Migut.I00888, Migut.H01556, Migut.A00718, Migut.L00228, Migut.O00453, Migut.K00543, Migut.L01277, Migut.K00336,
Migut.M01838, Migut.H00382, Migut.O00026, Migut.H01040, Migut.G01043, Migut.E01342, Migut.B01699, Migut.I00555, Migut.K01466, Migut.C00883, Migut.L00321, Migut.C00297, Migut.M00031, Migut.I00136, Migut.H01730, Migut.G00753, Migut.I00382, Migut.N01645, Migut.F01554, Migut.N00555, Migut.L01680, Migut.H00029, Migut.F01279, Migut.L00169, Migut.H01649,
Migut.H01487, Migut.K01377, Migut.D00159, Migut.K00933, Migut.L01655, Migut.N01424, Migut.I00395, Migut.O00034, Migut.C00155, Migut.H00155, Migut.M02032, Migut.J00818, Migut.D02579, Migut.N01430, Migut.E00142, Migut.D02378, Migut.I01161, Migut.K00369, Migut.J00474, Migut.F00941, Migut.E01092, Migut.D01693, Migut.M00810, Migut.N02988, Migut.N00962,
Migut.C00392, Migut.L01610, Migut.A00347, Migut.F00104, Migut.B00740, Migut.K01332, Migut.H02096, Migut.N03257, Migut.D02163, Migut.A00734, Migut.H02019, Migut.D02260, Migut.J01290, Migut.M00727, Migut.M01737, Migut.H00229, Migut.B01865, Migut.D00337, Migut.M01956, Migut.D02106, Migut.H01512, Migut.F00348, Migut.M00025, Migut.B01659, Migut.M01630,
Migut.J01382, Migut.G01010, Migut.F00215, Migut.O00135, Migut.F01699, Migut.D00418, Migut.K00188, Migut.H00454, Migut.M00891, Migut.M00595, Migut.D00812, Migut.H01285, Migut.F00293, Migut.D01569, Migut.M00653, Migut.A00824, Migut.K01294, Migut.D00275, Migut.J00711, Migut.E00454, Migut.M00103, Migut.C00368, Migut.H01855, Migut.L01682, Migut.J00604,
Migut.N02335, Migut.J01728, Migut.K01267, Migut.D00612, Migut.N03035, Migut.H00743, Migut.N00992, Migut.M00547, Migut.M01663, Migut.H01727, Migut.B00349, Migut.J01090, Migut.B01267, Migut.M00363, Migut.K01399, Migut.L02040, Migut.K01028, Migut.B00013, Migut.D02125, Migut.F00698, Migut.G01202, Migut.M00558, Migut.G01053, Migut.J00540, Migut.F01834,
Migut.J01870, Migut.I00427, Migut.I01182, Migut.H00277, Migut.N00824, Migut.M00986, Migut.N03214, Migut.K01384, Migut.D02454, Migut.J00586, Migut.H02261, Migut.J00118, Migut.O00833, Migut.N02206, Migut.C00731, Migut.C00434, Migut.E01808, Migut.G00870, Migut.H00058, Migut.F01675, Migut.E00512, Migut.N00239, Migut.H00486, Migut.K00999, Migut.E01470,
Migut.D02383, Migut.M01539, Migut.E00646, Migut.L00926, Migut.K00641, Migut.K00184, Migut.H01851, Migut.J00992, Migut.D02529, Migut.B01095, Migut.A00477, Migut.L02050, Migut.G00523, Migut.B00415, Migut.H00019, Migut.D02380, Migut.M01380, Migut.M00892, Migut.J00042, Migut.G01205, Migut.H00178, Migut.D00624, Migut.F00605, Migut.E01568, Migut.O00853,
Migut.K01349, Migut.E00034, Migut.N01661, Migut.C00357, Migut.C00823, Migut.D00119, Migut.N02300, Migut.N00945, Migut.L01156, Migut.B01173, Migut.J00516, Migut.O00801, Migut.B01060, Migut.B00271, Migut.N02320, Migut.B00808, Migut.E01774, Migut.A01110, Migut.H01627, Migut.D02171, Migut.N00233, Migut.N00149, Migut.C00201, Migut.A01180, Migut.L01174,
Migut.A00853, Migut.M00444, Migut.H00861, Migut.O00972, Migut.G01303, Migut.D00274, Migut.G00851, Migut.M00387, Migut.F01364, Migut.C00324, Migut.N01229, Migut.L01185, Migut.C01270, Migut.J00072, Migut.D00548, Migut.J00019, Migut.E00179, Migut.K00867, Migut.I00161, Migut.B01637, Migut.E00146, Migut.D02013, Migut.C01330, Migut.J00434, Migut.I00208,
Migut.L00909, Migut.M01238, Migut.M01339, Migut.D00866, Migut.H02482, Migut.J01333, Migut.G00129, Migut.D00265, Migut.E01825, Migut.M00908, Migut.E00822, Migut.H00858, Migut.N01091, Migut.E01752, Migut.L00838, Migut.F00124, Migut.O00718, Migut.B01687, Migut.J00053, Migut.G00902, Migut.I00056, Migut.H01057, Migut.L00019, Migut.I00101, Migut.A01151,
Migut.K00195, Migut.E01019, Migut.F01953, Migut.J01312, Migut.H01282, Migut.N03312, Migut.B00332, Migut.L00556, Migut.I00420, Migut.B01893, Migut.M00569, Migut.N00401, Migut.D00741, Migut.N01147, Migut.E00427, Migut.L00359, Migut.G00422, Migut.L00898, Migut.N02776, Migut.L01560, Migut.D01609, Migut.A00416, Migut.L00947, Migut.N00615, Migut.K00139,
Migut.C01159, Migut.D01034, Migut.B01000, Migut.I00505, Migut.N02423, Migut.G00957, Migut.D00581, Migut.B00228, Migut.J00757, Migut.C00381, Migut.B00997, Migut.H00870, Migut.D00502, Migut.D02256, Migut.A00308, Migut.D00672, Migut.M00701, Migut.H01065, Migut.J01714, Migut.H00256, Migut.C00762, Migut.M00133, Migut.M00674, Migut.N00003, Migut.H00654,
Migut.J01463, Migut.K01446, Migut.M01063, Migut.C01318, Migut.K00704, Migut.O00683, Migut.D01863, Migut.D01756, Migut.E01440, Migut.H01508, Migut.M00035, Migut.J00792, Migut.B00029, Migut.E01255, Migut.N00539, Migut.I00393, Migut.N02370, Migut.F00649, Migut.N03130, Migut.F00125, Migut.N00872, Migut.E00388, Migut.N00757, Migut.N02405, Migut.J01681,
Migut.F01724, Migut.K00792, Migut.N00774, Migut.M01895, Migut.N01395, Migut.B00786, Migut.F01306, Migut.N03341, Migut.D00749, Migut.M01708, Migut.K00242, Migut.F01231, Migut.J00318, Migut.A00326, Migut.B01738, Migut.C01313, Migut.L00862, Migut.C01174, Migut.N02672, Migut.L01501, Migut.A01054, Migut.N02970, Migut.C01045, Migut.F01407, Migut.G01204,
Migut.N00821, Migut.H01605, Migut.H01120, Migut.C00503, Migut.F01869, Migut.A00744, Migut.C01024, Migut.O00290, Migut.D00303, Migut.M00185, Migut.J01278, Migut.B00010, Migut.H00116, Migut.A01192, Migut.C00397, Migut.C01166, Migut.O00558, Migut.N00800, Migut.F00106, Migut.H00949, Migut.H01870, Migut.M01769, Migut.F00007, Migut.F01719, Migut.F00873,
Migut.H02493, Migut.O00136, Migut.J00872, Migut.N03360, Migut.A01107, Migut.E00091, Migut.J01207, Migut.H02366, Migut.E00444, Migut.D01998, Migut.M01016, Migut.E00098, Migut.A00071, Migut.H01943, Migut.G01337, Migut.M02030, Migut.G00215, Migut.N01072, Migut.O00774, Migut.B01558, Migut.N00349, Migut.N02886, Migut.L01796, Migut.E00582, Migut.F01439,
Migut.H01411, Migut.L01048, Migut.H02118, Migut.J01849, Migut.E00476, Migut.C00664, Migut.D00752, Migut.B00643, Migut.K01159, Migut.N01708, Migut.F00748, Migut.D01541, Migut.B00449, Migut.E00469, Migut.C01160, Migut.M01005, Migut.I01106, Migut.I01100, Migut.H02311, Migut.G01345, Migut.K00520, Migut.L00574, Migut.M01992, Migut.G00261, Migut.H02469,
Migut.N00420, Migut.N03320, Migut.F00695, Migut.M01030, Migut.N01066, Migut.G00869, Migut.L00542, Migut.N01862, Migut.H02056, Migut.A00454, Migut.N03229, Migut.F00377, Migut.F00133, Migut.N01820, Migut.C01412, Migut.E01350, Migut.A00449, Migut.O00894, Migut.J01405, Migut.K00172, Migut.K00998, Migut.E01763, Migut.B01121, Migut.J00523, Migut.J00334,
Migut.K00720, Migut.J01769, Migut.L00222, Migut.N00948, Migut.N00075, Migut.F01089, Migut.K01438, Migut.F01666, Migut.G00780, Migut.B00855, Migut.J00419, Migut.G00214, Migut.B00302, Migut.K00887, Migut.G00234, Migut.L00042, Migut.D01895, Migut.D00364, Migut.O00805, Migut.N01485, Migut.N00544, Migut.D01976, Migut.G00618, Migut.M01070, Migut.L00933,
Migut.F00991, Migut.D01952, Migut.K00889, Migut.N01012, Migut.B01038, Migut.D00021, Migut.H00091, Migut.M01117, Migut.N03363, Migut.C00420, Migut.J01892, Migut.N02024, Migut.E00440, Migut.D02176, Migut.D02014, Migut.B00641, Migut.N00649, Migut.G01038, Migut.K00963, Migut.H01479, Migut.M00260, Migut.I00893, Migut.N00727, Migut.E01411, Migut.J01880,
Migut.D01770, Migut.M00841, Migut.N01209, Migut.E00426, Migut.D01549, Migut.K00001, Migut.M00686, Migut.B01522, Migut.K00024, Migut.K00091, Migut.J00748, Migut.H01811, Migut.M00457, Migut.L00029, Migut.K00005, Migut.N02661, Migut.K00218, Migut.F01961, Migut.M01200, Migut.N00371, Migut.J00665, Migut.C00055, Migut.D02323, Migut.F00773, Migut.I01157,
Migut.G00756, Migut.N01090, Migut.M01675, Migut.G01080, Migut.K01047, Migut.L01155, Migut.M02001, Migut.D02197, Migut.N03342, Migut.M00107, Migut.N03346, Migut.I00752, Migut.J00879, Migut.N01961, Migut.H02226, Migut.D02382, Migut.K01051, Migut.A00725, Migut.N00050, Migut.L00327, Migut.H02266, Migut.J01766, Migut.N02457, Migut.N02031, Migut.F00666,
Migut.B01664, Migut.G00736, Migut.D00051, Migut.I00067, Migut.L01450, Migut.H01877, Migut.B00092, Migut.N00290, Migut.F00769, Migut.B01241, Migut.N00973, Migut.G00286, Migut.I00004, Migut.B00960, Migut.M00586, Migut.K00489, Migut.F01874, Migut.A00804, Migut.K00747, Migut.M01213, Migut.L01615, Migut.J00167, Migut.J01584, Migut.B00561, Migut.I00778,
Migut.H00694, Migut.L00397, Migut.M01682, Migut.N00159, Migut.N02626, Migut.K01386, Migut.N01654, Migut.K01207, Migut.N01772, Migut.D02591, Migut.H01564, Migut.J00734, Migut.M01727, Migut.N01464, Migut.H01682, Migut.I00846, Migut.F01880, Migut.B01540, Migut.E00527, Migut.E00479, Migut.O00425, Migut.K00981, Migut.A00138, Migut.L00765, Migut.H00643,
Migut.H01261, Migut.G00513, Migut.G00166, Migut.K00890, Migut.I01186, Migut.E01747, Migut.C00489, Migut.N00066, Migut.H02516, Migut.F01750, Migut.L01580, Migut.L00484, Migut.F01074, Migut.J01071, Migut.G00846, Migut.K01061, Migut.L01993, Migut.M00924, Migut.G01078, Migut.H00123, Migut.N00723, Migut.C00487, Migut.D00420, Migut.J00098, Migut.G00171,
Migut.C01037, Migut.J00476, Migut.G00703, Migut.J00477, Migut.M01740, Migut.B00314, Migut.D01264, Migut.N01009, Migut.K00853, Migut.N03277, Migut.D01896, Migut.H01460, Migut.K00451, Migut.N01866, Migut.N01329, Migut.G00801, Migut.E00430, Migut.F00830, Migut.N03364, Migut.I00075, Migut.N03150, Migut.L01977, Migut.B00771, Migut.J01402, Migut.G00064,
Migut.M00057, Migut.F01220, Migut.D00901, Migut.A00690, Migut.N01627, Migut.L01674, Migut.J00342, Migut.N02113, Migut.M01862, Migut.K00681, Migut.M00153, Migut.D01991, Migut.M02008, Migut.K01197, Migut.B01262, Migut.J01540, Migut.O00766, Migut.N00711, Migut.F01479, Migut.J01040, Migut.B00902, Migut.N00382, Migut.O00722, Migut.K01397, Migut.N02723,
Migut.I00291, Migut.D00943, Migut.B01591, Migut.D00284, Migut.J01293, Migut.L00121, Migut.H02300, Migut.F01564, Migut.C00620, Migut.D02162, Migut.A00051, Migut.L00738, Migut.D01948, Migut.K00587, Migut.H01957, Migut.E00187, Migut.C00461, Migut.E01731, Migut.G00574, Migut.G00223, Migut.E00414, Migut.G00368, Migut.I00609, Migut.N01437, Migut.F00802,
Migut.K01427, Migut.M00070, Migut.G01154, Migut.N02977, Migut.B01440, Migut.N02573, Migut.O00131, Migut.D02062, Migut.K01137, Migut.L00112, Migut.G00519, Migut.B01397, Migut.F00985, Migut.D00815, Migut.C00511, Migut.L00362, Migut.G01011, Migut.F01061, Migut.F01542, Migut.G00104, Migut.G00882, Migut.I00051, Migut.C01342, Migut.D00677, Migut.C00230,
Migut.N00823, Migut.B00120, Migut.B00184, Migut.L00696, Migut.J00871, Migut.F00982, Migut.G01134, Migut.J00424, Migut.L00043, Migut.E00953, Migut.D00383, Migut.D01657, Migut.D02308, Migut.H01509, Migut.D00108, Migut.D01930, Migut.M00300, Migut.O00709, Migut.L01045, Migut.G00572, Migut.D00319, Migut.N00500, Migut.A00364, Migut.H00166, Migut.A00881,
Migut.G00788, Migut.A00648, Migut.J01072, Migut.H01537, Migut.B00962, Migut.B01045, Migut.N01078, Migut.M00703, Migut.F02086, Migut.F00959, Migut.B01172, Migut.J01550, Migut.L01068, Migut.E00809, Migut.D02139, Migut.F00319, Migut.D00431, Migut.E01822, Migut.D00932, Migut.G00490, Migut.M01475, Migut.N02463, Migut.N02215, Migut.H01206, Migut.E00500,
Migut.H01780, Migut.G00883, Migut.B00165, Migut.N02978, Migut.M00538, Migut.K00913, Migut.D02419, Migut.K00719, Migut.B01525, Migut.E01136, Migut.I00934, Migut.N01076, Migut.F01138, Migut.K00303, Migut.H01421, Migut.J01206, Migut.E00076, Migut.A00694, Migut.B01046, Migut.H01800, Migut.N02312, Migut.M01683, Migut.M00379, Migut.N00175, Migut.E00289,
Migut.B01545, Migut.K00278, Migut.C00443, Migut.N02856, Migut.E01124, Migut.N00025, Migut.J01413, Migut.H01764, Migut.E00611, Migut.J00068, Migut.I00164, Migut.D01094, Migut.I01173, Migut.D00686, Migut.K00455, Migut.B01031, Migut.E00753, Migut.F01863, Migut.G00219, Migut.O00979, Migut.H00195, Migut.L00027, Migut.F01433, Migut.N01592, Migut.J01626,
Migut.L01720, Migut.C01187, Migut.E01479, Migut.G01220, Migut.H02063, Migut.C00884, Migut.G00260, Migut.H02183, Migut.B00041, Migut.I00445, Migut.F00915, Migut.B01168, Migut.D02033, Migut.N01435, Migut.J01306, Migut.D01069, Migut.I01057, Migut.N03350, Migut.M00060, Migut.C00395, Migut.B00020, Migut.D00540, Migut.I00176, Migut.L01776, Migut.K00399,
Migut.L01333, Migut.J01547, Migut.F01213, Migut.G01073, Migut.D01531, Migut.C00816, Migut.N01858, Migut.L01122, Migut.N03085, Migut.D00902, Migut.J00826, Migut.B00444, Migut.N00909, Migut.C01189, Migut.F00372, Migut.B01297, Migut.E00568, Migut.K01449, Migut.H00897, Migut.J00991, Migut.B01415, Migut.K01134, Migut.E00435, Migut.J01717, Migut.C00135,
Migut.M00628, Migut.C00865, Migut.F00318, Migut.C00526, Migut.N02033, Migut.E00177, Migut.G00062, Migut.E00341, Migut.F00936, Migut.L00375, Migut.O00238, Migut.L01176, Migut.F00866, Migut.M00167, Migut.F00747, Migut.I01163, Migut.I00122, Migut.N02469, Migut.H00363, Migut.N00172, Migut.A00545, Migut.B01003, Migut.C01108, Migut.D00894, Migut.J00768,
Migut.N02591, Migut.L01388, Migut.E00917, Migut.C00198, Migut.D01486, Migut.B01246, Migut.N02214, Migut.D00689, Migut.K00764, Migut.D00268, Migut.B01642, Migut.D00728, Migut.B00495, Migut.H01579, Migut.M01125, Migut.B00160, Migut.J01507, Migut.L01949, Migut.A00951, Migut.F01997, Migut.D02292, Migut.K00942, Migut.M01447, Migut.A01209, Migut.N00993,
Migut.N00798, Migut.C00577, Migut.H02216, Migut.I01154, Migut.B00417, Migut.N02939, Migut.I01209, Migut.I00917, Migut.F01418, Migut.K01398, Migut.D00501, Migut.D00493, Migut.C01326, Migut.B01188, Migut.A00444, Migut.D01619, Migut.E00436, Migut.D01716, Migut.B01090, Migut.H01696, Migut.A01146, Migut.J01048, Migut.B00710, Migut.A00589, Migut.F01446,
Migut.F00865, Migut.N02260, Migut.L00562, Migut.H00017, Migut.M01617, Migut.D01020, Migut.B01884, Migut.E00834, Migut.J01151, Migut.D02253, Migut.F01486, Migut.H01110, Migut.G01299, Migut.H01857, Migut.I00286, Migut.H01193, Migut.F00630, Migut.O00510, Migut.F00335, Migut.N01482, Migut.N02443, Migut.J00813, Migut.L00445, Migut.M01319, Migut.N00689,
Migut.D01582, Migut.K01043, Migut.C01129, Migut.N02271, Migut.O00361, Migut.O00781, Migut.C00953, Migut.M00231, Migut.J01355, Migut.H02263, Migut.K01150, Migut.N00461, Migut.L01268, Migut.A00604, Migut.M01553, Migut.M00509, Migut.B01775, Migut.N03037, Migut.G00229, Migut.D01652, Migut.D01706, Migut.L01005, Migut.G00905, Migut.I00729, Migut.K00972,
Migut.J01429, Migut.B00350, Migut.N02519, Migut.K00646, Migut.J00319, Migut.A00736, Migut.I00012, Migut.L00003, Migut.L00693, Migut.K00456, Migut.N02410, Migut.E01716, Migut.C00496, Migut.E01400, Migut.A01003, Migut.G00860, Migut.H01938, Migut.C00470, Migut.H02459, Migut.B01395, Migut.G01144, Migut.J00681, Migut.G00601, Migut.D01832, Migut.G00454,
Migut.E01393, Migut.H01559, Migut.N03003, Migut.F01381, Migut.N00035, Migut.G01139, Migut.E01630, Migut.O00344, Migut.H02345, Migut.E01074, Migut.N00017, Migut.M01446, Migut.G01114, Migut.O00447, Migut.D02000, Migut.L00905, Migut.J01552, Migut.J00055, Migut.H00925, Migut.N03099, Migut.E01011, Migut.J01260, Migut.N02107, Migut.L01960, Migut.L00917,
Migut.K01289, Migut.G00221, Migut.J00745, Migut.H01836, Migut.L00143, Migut.H02439, Migut.I00504, Migut.B00137, Migut.L00159, Migut.H02240, Migut.C00092, Migut.D00944, Migut.H00133, Migut.L01586, Migut.J00845, Migut.N01035, Migut.F00953, Migut.F00632, Migut.K00261, Migut.N02446, Migut.L00754, Migut.H02553, Migut.J00770, Migut.J01764, Migut.H02434,
Migut.D00141, Migut.L01446, Migut.J00018, Migut.D01099, Migut.G01174, Migut.C00854, Migut.N02397, Migut.N00148, Migut.C01252, Migut.M00646, Migut.N00645, Migut.L00539, Migut.E00112, Migut.N02710, Migut.J00123, Migut.N03322, Migut.L01602, Migut.O00170, Migut.N01033, Migut.D02477, Migut.H02062, Migut.H01925, Migut.O00260, Migut.M00536, Migut.D00766,
Migut.K00808, Migut.N01006, Migut.K00464, Migut.A00568, Migut.L01959, Migut.D00429, Migut.L00852, Migut.K00829, Migut.G00434, Migut.N02242, Migut.F00844, Migut.L00912, Migut.A00080, Migut.M00112, Migut.D01872, Migut.K01181, Migut.J00774, Migut.N03051, Migut.M01667, Migut.A01092, Migut.K01067, Migut.H01913, Migut.M00442, Migut.M00233, Migut.K01364,
Migut.J00030, Migut.N02848, Migut.N00554, Migut.M01326, Migut.N02371, Migut.D00411, Migut.H01677, Migut.I00314, Migut.F00678, Migut.N03323, Migut.A00307, Migut.G00524, Migut.N01420, Migut.K00535, Migut.O00440, Migut.J00961, Migut.H02520, Migut.M01896, Migut.H00441, Migut.D01210, Migut.N00569, Migut.L00052, Migut.N01044, Migut.H01017, Migut.J00800,
Migut.G00591, Migut.K00068, Migut.D00185, Migut.M00997, Migut.E00134, Migut.K01494, Migut.J01617, Migut.J01686, Migut.E00417, Migut.N03187, Migut.L01892, Migut.B01795, Migut.J00392, Migut.D00759, Migut.O00706, Migut.H00455, Migut.H01288, Migut.H02501, Migut.H00107, Migut.M00045, Migut.A00805, Migut.M00491, Migut.C00927, Migut.J01169, Migut.L00929,
Migut.G01309, Migut.F02009, Migut.I00132, Migut.L01538, Migut.N00037, Migut.G00658, Migut.M00487, Migut.J01488, Migut.N02690, Migut.D00206, Migut.L00454, Migut.A00724, Migut.L02041, Migut.J00279, Migut.H00093, Migut.D01678, Migut.J01582, Migut.B01598, Migut.I01074, Migut.I00585, Migut.F00393, Migut.M02034, Migut.E00228, Migut.L00295, Migut.N01224,
Migut.F00778, Migut.A00968, Migut.I00991, Migut.N02643, Migut.L00399, Migut.A00958, Migut.H01457, Migut.D02030, Migut.C00216, Migut.F00911, Migut.B01114, Migut.M01501, Migut.L00070, Migut.C00015, Migut.D02470, Migut.A00641, Migut.M00202, Migut.D02296, Migut.O00439, Migut.H00776, Migut.M00966, Migut.F01973, Migut.N02718, Migut.F01420, Migut.M01156,
Migut.N00685, Migut.H00400, Migut.M00627, Migut.H00646, Migut.F01159, Migut.L01705, Migut.N01641, Migut.M01434, Migut.G00946, Migut.H01485, Migut.J00090, Migut.C01229, Migut.H01450, Migut.F01823, Migut.A00134, Migut.K00185, Migut.M01875, Migut.N02169, Migut.A00097, Migut.F02134, Migut.K01198, Migut.H01422, Migut.B01676, Migut.E01692, Migut.G00914,
Migut.D00839, Migut.H01918, Migut.A01120, Migut.G00754, Migut.E01656, Migut.G01151, Migut.B00319, Migut.L00798, Migut.H02340, Migut.L01685, Migut.I00812, Migut.H01283, Migut.D01728, Migut.C00373, Migut.O00463, Migut.J00534, Migut.N02346, Migut.N00976, Migut.M01269, Migut.B00761, Migut.F00300, Migut.D00926, Migut.G00005, Migut.M01709, Migut.E00164,
Migut.A00740, Migut.K01417, Migut.O00575, Migut.B01652, Migut.J00010, Migut.N01315, Migut.E00691, Migut.N03368, Migut.A00844, Migut.I00730, Migut.E00036, Migut.N00242, Migut.B01049, Migut.B01111, Migut.B00635, Migut.H00144, Migut.A00276, Migut.H00529, Migut.G00972, Migut.I01128, Migut.B00892, Migut.N01245, Migut.K00979, Migut.A01200, Migut.J00773,
Migut.K00598, Migut.N00888, Migut.C01032, Migut.F00712, Migut.H01679, Migut.N03370, Migut.C00880, Migut.B01700, Migut.K00685, Migut.N00764, Migut.B00739, Migut.L01903, Migut.D00046, Migut.M00164, Migut.A01187, Migut.D02266, Migut.N02460, Migut.M01244, Migut.E00663, Migut.L00604, Migut.B00933, Migut.F00814, Migut.H00898, Migut.E01222, Migut.E00302,
Migut.D01292, Migut.L01510, Migut.H02246, Migut.O00873, Migut.M01633, Migut.L01952, Migut.B00900, Migut.A00966, Migut.C01316, Migut.A00222, Migut.N02062, Migut.H01969, Migut.M01316, Migut.H01245, Migut.N01262, Migut.D00178, Migut.C01141, Migut.I00116, Migut.L00385, Migut.D00819, Migut.L00458, Migut.D02241, Migut.J01246, Migut.H00936, Migut.L00519,
Migut.E00057, Migut.F00738, Migut.M00801, Migut.N03371, Migut.D00850, Migut.M01576, Migut.K00224, Migut.B00895, Migut.M01791, Migut.N02222, Migut.F01673, Migut.F01963, Migut.H01504, Migut.I01027, Migut.L01111, Migut.K00742, Migut.D01875, Migut.E00519, Migut.N01362, Migut.B00345, Migut.F01018, Migut.N02605, Migut.A00287, Migut.E01490, Migut.A01198,
Migut.J01271, Migut.M00266, Migut.N01927, Migut.D00135, Migut.M00895, Migut.N00038, Migut.N00112, Migut.J00895, Migut.J01046, Migut.H00889, Migut.M00253, Migut.H00311, Migut.N01567, Migut.D01119, Migut.M00163, Migut.O00924, Migut.B00139, Migut.N01399, Migut.B01361, Migut.M01271, Migut.A01161, Migut.N02859, Migut.H00917, Migut.N00880, Migut.H01729,
Migut.N01784, Migut.F01098, Migut.L00285, Migut.O00496, Migut.B00644, Migut.F01117, Migut.N03089, Migut.N01477, Migut.L00983, Migut.G00145, Migut.K01217, Migut.N00421, Migut.M00263, Migut.B00586, Migut.L00198, Migut.J01673, Migut.D02478, Migut.F01229, Migut.N02865, Migut.D00104, Migut.D00780, Migut.D00623, Migut.G01284, Migut.N01952, Migut.O00194,
Migut.L01539, Migut.H02513, Migut.J00897, Migut.G01324, Migut.C01133, Migut.N02642, Migut.G00203, Migut.C01023, Migut.H00192, Migut.L00300, Migut.M01338, Migut.H02068, Migut.B00353, Migut.A01059, Migut.H01818, Migut.J00840, Migut.K00440, Migut.H00484, Migut.N03247, Migut.C01167, Migut.A00323, Migut.B00121, Migut.B01410, Migut.K00937, Migut.K00086,
Migut.L00091, Migut.D02461, Migut.J00199, Migut.D01235, Migut.D00363, Migut.M01346, Migut.N02334, Migut.N00679, Migut.I00557, Migut.D00223, Migut.E00451, Migut.H00504, Migut.H01991, Migut.F02089, Migut.E00986, Migut.L00374, Migut.J00814, Migut.N00998, Migut.C00441, Migut.H00471, Migut.F00275, Migut.G00158, Migut.N02038, Migut.H00390, Migut.N01996,
Migut.K00957, Migut.N00924, Migut.G00802, Migut.I00868, Migut.L01377, Migut.B00852, Migut.I00276, Migut.E00817, Migut.J01326, Migut.J00074, Migut.M00505, Migut.H01184, Migut.N00528, Migut.O00895, Migut.H00097, Migut.G00678, Migut.F01458, Migut.E00225, Migut.H02499, Migut.M01918, Migut.E00627, Migut.N01496, Migut.B01685, Migut.H01412, Migut.A01021,
Migut.N03258, Migut.G00216, Migut.F00301, Migut.F01437, Migut.G00714, Migut.H01942, Migut.L00051, Migut.M00274, Migut.G01269, Migut.G01039, Migut.N00147, Migut.D01887, Migut.N01571, Migut.D01845, Migut.F00984, Migut.D02221, Migut.B00108, Migut.G00309, Migut.N01770, Migut.A00664, Migut.N00582, Migut.L01334, Migut.J00841, Migut.E01467, Migut.G00103

Regulon: Migut.E00567 targets
